Organism: Marchantia polymorpha
Source: MapMan bin assignment (MapMan store resource 538)

Transducer (4):
mapoly0014s0183, mapoly0058s0044, mapoly0064s0023, mapoly0003s0271

Substrate adaptor of regulatory SCF ubiquitin ligase (3):
mapoly0027s0014, mapoly0043s0052, mapoly0033s0071

MapMan bin: Phytohormone action > gibberellin > perception and signal transduction
Identifier: 11.6.2
Parent bin: Phytohormone action > gibberellin
Child terms with annotated genes: Phytohormone action > gibberellin > perception and signal transduction > signal transducer (DELLA) (4); Phytohormone action > gibberellin > perception and signal transduction > substrate adaptor of regulatory SCF ubiquitin ligase (SLY) (3)
